Nucleotide sugar metabolism in Lactobacillus fermentum 28 3 CHN
Subsystem of AGORA2 Lactobacillus fermentum 28 3 CHN, a genome-scale metabolic model of Lactobacillus fermentum 28 3 CHN, version 2.01. It holds 3 reactions and 6 genes.
Reactions are grouped by the subsystem they have in other AGORA2 strains.

1. CDP-3,6-dideoxy-D-glucose 2-epimerase
   CDP-3,6-dideoxy-D-glucose ⇌ CDP-3,6-dideoxy-D-mannose  (cytoplasm)
   Genes: WP_035423596.1 or HMPREF0513_RS01885

2. ATP:D-ribose-5-phosphate 1-phosphotransferase
   ATP + alpha-D-Ribose 5-phosphate ⇌ ADP + H+ + D-Ribose 1,5-bisphosphate  (cytoplasm)
   Genes: WP_035423914.1 or HMPREF0513_RS06600

3. DTDPglucose 4, 6-Dehydratase, EC 4.2.1.46
   dTDP-glucose(2-) → dTDP-4-dehydro-6-deoxy-alpha-D-glucose(2-) + H2O  (cytoplasm)
   Genes: HMPREF0513_RS04460 or WP_004563050.1
   MetaNetX MNXR5009